Citric acid cycle in Paeniclostridium sordellii W2975
Subsystem of AGORA2 Paeniclostridium sordellii W2975, a genome-scale metabolic model of Paeniclostridium sordellii W2975, version 2.01. It holds 12 reactions and 11 genes.
Reactions are grouped by the subsystem they have in other AGORA2 strains.

- CO2 + Reduced ferredoxin + Succinyl-CoA -> 2-Oxoglutarate + CoA + Oxidized ferredoxin + H+ in the cytoplasm. 2-oxoglutarate synthase (irreversible), encoded by Paeniclostridium_sordellii_W2975__.RAST.CDS.2165 or Paeniclostridium_sordellii_W2975__.RAST.CDS.3080 or Paeniclostridium_sordellii_W2975__.RAST.CDS.3082 or Paeniclostridium_sordellii_W2975__.RAST.CDS.2163 or Paeniclostridium_sordellii_W2975__.RAST.CDS.3081 or Paeniclostridium_sordellii_W2975__.RAST.CDS.2164 or Paeniclostridium_sordellii_W2975__.RAST.CDS.2166 or Paeniclostridium_sordellii_W2975__.RAST.CDS.3079.
- FADH2 + Ubiquinone-8 <-> FAD + Ubiquinol-8 in the cytoplasm. succinate dehyrdogenase (EC 1.3.99.1), no gene assigned.
- Citrate <-> Isocitrate in the cytoplasm. Aconitase (EC 4.2.1.3), no gene assigned.
- Isocitrate + NADP+ -> 2-Oxoglutarate + CO2 + NADPH in the cytoplasm. Isocitrate Dehydrogenase (NADP) (EC 1.1.1.42), no gene assigned.
- Acetyl-CoA + H2O + Oxaloacetate -> Citrate + CoA + H+ in the cytoplasm. citrate synthase (EC 2.3.3.1, 2.3.3.16, 2.3.3.3), no gene assigned.
- 2-Demethylmenaquinol 8 + Fumarate -> 2-Demethylmenaquinone 8 + Succinate in the cytoplasm. fumarate reductase (EC 1.3.99.1), no gene assigned.
- FAD + Succinate <-> FADH2 + Fumarate in the cytoplasm. succinate dehydrogenase (EC 1.3.5.2), no gene assigned.
- Fumarate + Ubiquinol-8 -> Ubiquinone-8 + Succinate in the cytoplasm. fumarate reductase (EC 1.3.99.1), no gene assigned.
- Ubiquinone-8 + Succinate -> Fumarate + Ubiquinol-8 in the cytoplasm. succinate dehydrogenase (irreversible) (EC 1.3.5.2), no gene assigned.
- Fumarate + H2O <-> L-malate in the cytoplasm. Fumarase (EC 4.2.1.2), encoded by Paeniclostridium_sordellii_W2975__.RAST.CDS.26 or Paeniclostridium_sordellii_W2975__.RAST.CDS.27.
- L-malate + NAD+ <-> H+ + NADH + Oxaloacetate in the cytoplasm. Malate Dehydrogenase (EC 1.1.1.299, 1.1.1.37), no gene assigned.
- ATP + Oxaloacetate <-> ADP + CO2 + Phosphoenolpyruvate in the cytoplasm. phosphoenolpyruvate carboxykinase (EC 4.1.1.49), encoded by Paeniclostridium_sordellii_W2975__.RAST.CDS.1152.

Genes: Paeniclostridium_sordellii_W2975__.RAST.CDS.26, Paeniclostridium_sordellii_W2975__.RAST.CDS.27, Paeniclostridium_sordellii_W2975__.RAST.CDS.2165, Paeniclostridium_sordellii_W2975__.RAST.CDS.3080, Paeniclostridium_sordellii_W2975__.RAST.CDS.3082, Paeniclostridium_sordellii_W2975__.RAST.CDS.2163, Paeniclostridium_sordellii_W2975__.RAST.CDS.3081, Paeniclostridium_sordellii_W2975__.RAST.CDS.2164, Paeniclostridium_sordellii_W2975__.RAST.CDS.2166, Paeniclostridium_sordellii_W2975__.RAST.CDS.3079, Paeniclostridium_sordellii_W2975__.RAST.CDS.1152